# Cell cycle organisation > DNA replication > maturation

Organism: Zea mays
Source: MapMan bin assignment (PLAZA 5.0)

Cell cycle organisation > DNA replication > maturation > ribonuclease H2 complex (5):
- LOC100216620 (Ribonuclease H2 subunit B)
- LOC100275043 (uncharacterized LOC100275043)
- LOC103626668 (uncharacterized LOC103626668)
- LOC103640768 (ribonuclease H2 subunit A)
- Zm00001eb407010

Cell cycle organisation > DNA replication > maturation > flap structure-specific endonuclease (FEN1) (2):
LOC100383660, LOC732817

Cell cycle organisation > DNA replication > maturation > DNA ligase (LIG1) (1):
LOC100383890

Cell cycle organisation > DNA replication > maturation > auxiliary factor (JHS1/DNA2) (1):
LOC103648427

Identifier: 13.2.4
Parent bin: Cell cycle organisation > DNA replication
Child terms with annotated genes: Cell cycle organisation > DNA replication > maturation > ribonuclease H2 complex (5); Cell cycle organisation > DNA replication > maturation > flap structure-specific endonuclease (FEN1) (2); Cell cycle organisation > DNA replication > maturation > DNA ligase (LIG1) (1); Cell cycle organisation > DNA replication > maturation > auxiliary factor (JHS1/DNA2) (1)
